A KEGG organism pathway
Organism: Paenibacillus macerans (Prokaryotes > Bacteria > Bacilli > Paenibacillus)
Projected from a reference pathway through KEGG orthologs, so not all of it need apply to this organism.
Only part of this genome's gene assignments is listed here.

[Reactions]
- 3-Oxopropanoate => Acetyl-CoA. 3-Oxopropanoate + CoA + NAD+ <=> Acetyl-CoA + CO2 + NADH + H+ (R00705, EC 1.2.1.18, 1.2.1.27). Catalysed by malonate-semialdehyde dehydrogenase (acetylating) / methylmalonate-semialdehyde dehydrogenase: iolA (LMZ02_14775).
- 3-Oxopropanoate => Acetyl-CoA. 3-Oxopropanoate + CoA + NADP+ <=> Acetyl-CoA + CO2 + NADPH + H+ (R00706, EC 1.2.1.18). Catalysed by malonate-semialdehyde dehydrogenase (acetylating) / methylmalonate-semialdehyde dehydrogenase: iolA.
- beta-Alanine <=> 3-Oxopropanoate. beta-Alanine + 2-Oxoglutarate <=> 3-Oxopropanoate + L-Glutamate (R00908, EC 2.6.1.19). Catalysed by 4-aminobutyrate aminotransferase: LMZ02_09625.
- beta-Alanine => Pantothenate. ATP + (R)-Pantoate + beta-Alanine <=> AMP + Diphosphate + Pantothenate (R02473, EC 6.3.2.1). Catalysed by pantoate--beta-alanine ligase: panC (LMZ02_24365).
- L-Aspartate => beta-Alanine. L-Aspartate <=> beta-Alanine + CO2 (R00489, EC 4.1.1.11). Catalysed by aspartate 1-decarboxylase: LMZ02_24360.

Name of this pathway: beta-Alanine metabolism - Paenibacillus macerans
KEGG pathway pmae00410
Class: Metabolism > Metabolism of other amino acids
